Pathway: Degradation of flavonoids - Pseudomonas multiresinivorans
KEGG pathway pmui00946
Organism: Pseudomonas multiresinivorans (Prokaryotes > Bacteria > other Gammaproteobacteria > Pseudomonas)
Genes are placed on KEGG's reference pathway by orthology. The organism may not use every step.
Class: Metabolism > Biosynthesis of other secondary metabolites

[Reactions]
- Naringenin <=> 5,7,8-Trihydroxy-2-(4-hydroxyphenyl)-2,3-dihydro-4H-chromen-4-one (R13074). Catalysed by naringenin degradation protein FdeD: G4G71_19605.
- 5,7,8-Trihydroxy-2-(4-hydroxyphenyl)-2,3-dihydro-4H-chromen-4-one <=> (2E,4E)-2,4-Dihydroxy-4-[6-(4-hydroxyphenyl)-2,4-dioxodihydro-2H-pyran-3(4H)-ylidene]but-2-enoate (R13075). Catalysed by naringenin degradation protein FdeC: G4G71_19610; naringenin degradation protein FdeH: G4G71_19565.
- (2E,4E)-2,4-Dihydroxy-4-[6-(4-hydroxyphenyl)-2,4-dioxodihydro-2H-pyran-3(4H)-ylidene]but-2-enoate => Oxaloacetate + 5-(4-Hydroxyphenyl)-3-oxovalero-delta-lactone. (2E,4E)-2,4-Dihydroxy-4-[6-(4-hydroxyphenyl)-2,4-dioxodihydro-2H-pyran-3(4H)-ylidene]but-2-enoate + H2O <=> 5-(4-Hydroxyphenyl)-3-oxovalero-delta-lactone + Oxaloacetate (R13076). Catalysed by naringenin degradation protein FdeJ: G4G71_19555.
- 5-(4-Hydroxyphenyl)-3-oxovalero-delta-lactone => 5-Hydroxy-5-(4-hydroxyphenyl)-3-oxopentanoate. 5-(4-Hydroxyphenyl)-3-oxovalero-delta-lactone + H2O <=> 5-Hydroxy-5-(4-hydroxyphenyl)-3-oxopentanoate (R13077). Catalysed by naringenin degradation protein FdeB: G4G71_19620.
- 5-Hydroxy-5-(4-hydroxyphenyl)-3-oxopentanoate => 4-Hydroxy-4-(4-hydroxyphenyl)-butan-2-one. 5-Hydroxy-5-(4-hydroxyphenyl)-3-oxopentanoate <=> 4-Hydroxy-4-(4-hydroxyphenyl)-butan-2-one + CO2 (R13078). Catalysed by naringenin degradation protein FdeI: G4G71_19560.
- 4-Hydroxy-4-(4-hydroxyphenyl)-butan-2-one => 4-Hydroxycinnamoylmethane. 4-Hydroxy-4-(4-hydroxyphenyl)-butan-2-one <=> 4-Hydroxycinnamoylmethane + H2O (R13079). Catalysed by naringenin degradation protein FdeI: G4G71_19560.
- Daidzin => Daidzein. Daidzin + H2O <=> Daidzein + beta-D-Glucose (R13051, EC 3.2.1.21). Catalysed by beta-glucosidase: bglX (G4G71_23750).
- Genistin => Genistein. Genistin + H2O <=> Genistein + beta-D-Glucose (R13052, EC 3.2.1.21). Catalysed by beta-glucosidase: bglX.
- Isoquercitrin => Quercetin. Isoquercitrin + H2O <=> Quercetin + beta-D-Glucose (R13065, EC 3.2.1.21). Catalysed by beta-glucosidase: bglX.
- Naringenin 7-O-beta-D-glucoside => Naringenin. Naringenin 7-O-beta-D-glucoside + H2O <=> Naringenin + beta-D-Glucose (R13081, EC 3.2.1.21). Catalysed by beta-glucosidase: bglX.
